Inositol phosphate metabolism - Natrinema zhouii
KEGG pathway nay00562
Organism: Natrinema zhouii (Prokaryotes > Archaea > Methanobacteriota > Natrinema)
Derived from the reference map by orthology, which does not show that the pathway is active here.
Class: Metabolism > Carbohydrate metabolism

## Reactions
  1D-myo-Inositol 3-phosphate => myo-Inositol. 1D-myo-Inositol 3-phosphate + H2O <=> myo-Inositol + Orthophosphate (R01187, EC 3.1.3.25). Catalysed by myo-inositol-1(or 4)-monophosphatase: HYG81_23445, HYG81_00410.
  Inositol 1-phosphate => myo-Inositol. Inositol 1-phosphate + H2O <=> myo-Inositol + Orthophosphate (R01185, EC 3.1.3.25). Catalysed by myo-inositol-1(or 4)-monophosphatase: HYG81_23445, HYG81_00410.
  myo-Inositol <=> 2,4,6/3,5-Pentahydroxycyclohexanone. myo-Inositol + NAD+ <=> 2,4,6/3,5-Pentahydroxycyclohexanone + NADH + H+ (R01183, EC 1.1.1.18). Catalysed by myo-inositol 2-dehydrogenase / D-chiro-inositol 1-dehydrogenase: HYG81_03615.
  Glycerone phosphate => D-Glyceraldehyde 3-phosphate. D-Glyceraldehyde 3-phosphate <=> Glycerone phosphate (R01015, EC 5.3.1.1). Catalysed by triosephosphate isomerase (TIM): tpiA (HYG81_00860).
  myo-Inositol 4-phosphate => myo-Inositol. myo-Inositol 4-phosphate + H2O <=> myo-Inositol + Orthophosphate (R01186, EC 3.1.3.25). Catalysed by myo-inositol-1(or 4)-monophosphatase: HYG81_23445, HYG81_00410.
  D-Glucose 6-phosphate <=> 1D-myo-Inositol 3-phosphate (R07324, EC 5.5.1.4). Catalysed by myo-inositol-1-phosphate synthase: HYG81_02730.
  1D-chiro-Inositol <=> 1-Keto-D-chiro-inositol. 1D-chiro-Inositol + NAD+ <=> 1-Keto-D-chiro-inositol + NADH + H+ (R09951, EC 1.1.1.369). Catalysed by myo-inositol 2-dehydrogenase / D-chiro-inositol 1-dehydrogenase: HYG81_03615.
